A KEGG organism pathway
Organism: Agrobacterium pusense CFBP5875 (Prokaryotes > Bacteria > Alphaproteobacteria > Agrobacterium)
Derived from the reference map by orthology, which does not show that the pathway is active here.

Interactions and regulation (reference wiring, genes placed by orthology)
  Succinate semialdehyde inhibits CFBP5875_23445 [blcR].
  CFBP5875_23445 [blcR] represses expression of CFBP5875_23460 [ahlD].

Genes
  hfq (CFBP5875_05970): RNA chaperone Hfq [K03666]
  CFBP5875_06665: 3-deoxy-7-phosphoheptulonate synthase class II [K01626; EC 2.5.1.54]
  CFBP5875_05625: PhzF family phenazine biosynthesis protein [K06998; EC 5.3.3.17]
  CFBP5875_17535: response regulator transcription factor [K07667]
  CFBP5875_12060: LuxR family transcriptional regulator [K07782]
  traR (CFBP5875_23570): transcriptional regulator TraR [K19732]
  traR (CFBP5875_23765): transcriptional regulator TraR [K19732]
  CFBP5875_09135: ABC transporter substrate-binding protein [K02055]
  CFBP5875_14295: extracellular solute-binding protein [K02055]
  CFBP5875_15555: ABC transporter substrate-binding protein [K02055]
  CFBP5875_15955: ABC transporter substrate-binding protein [K02055]
  CFBP5875_22770: extracellular solute-binding protein [K02055]
  CFBP5875_09145: ABC transporter permease [K02053]
  CFBP5875_14285: ABC transporter permease [K02053]
  CFBP5875_15545: ABC transporter permease [K02053]
  CFBP5875_15940: ABC transporter permease [K02053]
  CFBP5875_22760: ABC transporter permease subunit [K02053]
  CFBP5875_09140: ABC transporter permease subunit [K02054]
  CFBP5875_14290: ABC transporter permease [K02054]
  CFBP5875_15550: ABC transporter permease [K02054]
  CFBP5875_15945: ABC transporter permease [K02054]
  CFBP5875_22765: ABC transporter permease subunit [K02054]
  CFBP5875_09150: ABC transporter ATP-binding protein [K02052]
  CFBP5875_14300: ABC transporter ATP-binding protein [K02052]
  CFBP5875_15540: ABC transporter ATP-binding protein [K02052]
  CFBP5875_15950: ABC transporter ATP-binding protein [K02052]
  CFBP5875_22755: ABC transporter ATP-binding protein [K02052]
  CFBP5875_07800: ABC transporter substrate-binding protein [K01999]
  CFBP5875_09790: branched-chain amino acid ABC transporter substrate-binding protein [K01999]
  CFBP5875_10465: branched-chain amino acid ABC transporter substrate-binding protein [K01999]
  CFBP5875_15040: ABC transporter substrate-binding protein [K01999]
  CFBP5875_20130: ABC transporter substrate-binding protein [K01999]
  CFBP5875_22320: twin-arginine translocation pathway signal protein [K01999]
  CFBP5875_23535: ABC transporter substrate-binding protein [K01999]
  CFBP5875_04345: branched-chain amino acid ABC transporter permease [K01997]
  CFBP5875_10490: branched-chain amino acid ABC transporter permease [K01997]
  CFBP5875_15045: branched-chain amino acid ABC transporter permease [K01997]
  CFBP5875_20145: branched-chain amino acid ABC transporter permease [K01997]
  CFBP5875_22325: branched-chain amino acid ABC transporter permease [K01997]
  CFBP5875_23540: branched-chain amino acid ABC transporter permease [K01997]
  livM (CFBP5875_10485): high-affinity branched-chain amino acid ABC transporter permease LivM [K01998]
  CFBP5875_15050: branched-chain amino acid ABC transporter permease [K01998]
  CFBP5875_20150: branched-chain amino acid ABC transporter permease [K01998]
  CFBP5875_22330: branched-chain amino acid ABC transporter permease [K01998]
  CFBP5875_23545: branched-chain amino acid ABC transporter permease [K01998]
  CFBP5875_10480: ABC transporter ATP-binding protein [K01995]
  CFBP5875_15055: ABC transporter ATP-binding protein [K01995]
  CFBP5875_20135: ABC transporter ATP-binding protein [K01995]
  CFBP5875_22335: ABC transporter ATP-binding protein [K01995]
  CFBP5875_23525: ABC transporter ATP-binding protein [K01995]
  CFBP5875_10475: ABC transporter ATP-binding protein [K01996]
  CFBP5875_15060: ABC transporter ATP-binding protein [K01996]
  CFBP5875_20140: ABC transporter ATP-binding protein [K01996]
  CFBP5875_22340: ABC transporter ATP-binding protein [K01996]
  CFBP5875_23530: ABC transporter ATP-binding protein [K01996]
  CFBP5875_23445: IclR family transcriptional regulator [K20539]
  CFBP5875_23460: N-acyl homoserine lactonase family protein [K13075; EC 3.1.1.81]
  CFBP5875_00440: long-chain fatty acid--CoA ligase [K01897; EC 6.2.1.3]
  CFBP5875_06050: transcriptional repressor [K09823]
  ribD (CFBP5875_04810): bifunctional diaminohydroxyphosphoribosylaminopyrimidine deaminase/5-amino-6-(5-phosphoribosylamino)uracil reductase RibD [K11752; EC 3.5.4.26, 1.1.1.193]
  CFBP5875_08760: DMT family transporter [K09936]
  CFBP5875_08765: DMT family transporter [K09936]
  CFBP5875_19185: peptide ABC transporter substrate-binding protein [K15580]
  oppB (CFBP5875_19180): oligopeptide ABC transporter permease OppB [K15581]
  CFBP5875_19175: ABC transporter permease subunit [K15582]
  CFBP5875_19170: ABC transporter ATP-binding protein [K10823, K15583]
  CFBP5875_04925: ABC transporter substrate-binding protein [K02035]
  CFBP5875_07470: ABC transporter substrate-binding protein [K02035]
  CFBP5875_10980: ABC transporter substrate-binding protein [K02035]
  CFBP5875_11355: ABC transporter substrate-binding protein [K02035]
  CFBP5875_15015: ABC transporter substrate-binding protein [K02035]
  CFBP5875_15435: peptide ABC transporter substrate-binding protein [K02035]
  CFBP5875_15475: ABC transporter substrate-binding protein [K02035]
  CFBP5875_15505: ABC transporter substrate-binding protein [K02035]
  CFBP5875_15695: ABC transporter substrate-binding protein [K02035]
  CFBP5875_15735: ABC transporter substrate-binding protein [K02035]
  CFBP5875_16020: ABC transporter substrate-binding protein [K02035]
  CFBP5875_16130: ABC transporter substrate-binding protein [K02035]
  CFBP5875_16175: ABC transporter substrate-binding protein [K02035]
  CFBP5875_16185: ABC transporter substrate-binding protein [K02035]
  CFBP5875_16230: ABC transporter substrate-binding protein [K02035]
  CFBP5875_19055: peptide ABC transporter substrate-binding protein [K02035]
  CFBP5875_19255: ABC transporter substrate-binding protein [K02035]
  CFBP5875_21065: ABC transporter substrate-binding protein [K02035]
  CFBP5875_21110: ABC transporter substrate-binding protein [K02035]
  CFBP5875_21685: ABC transporter substrate-binding protein [K02035]
  CFBP5875_21995: ABC transporter substrate-binding protein [K02035]
  CFBP5875_22205: ABC transporter substrate-binding protein [K02035]
  CFBP5875_22590: ABC transporter substrate-binding protein [K02035]
  CFBP5875_22685: ABC transporter substrate-binding protein [K02035]
  CFBP5875_22720: ABC transporter substrate-binding protein [K02035]
  CFBP5875_04905: ABC transporter permease [K02033]
  CFBP5875_10975: ABC transporter permease [K02033]
  CFBP5875_11360: ABC transporter permease [K02033]
  CFBP5875_15020: ABC transporter permease [K02033]
  CFBP5875_15440: ABC transporter permease [K02033]
  CFBP5875_15470: ABC transporter permease [K02033]
  CFBP5875_15500: ABC transporter permease [K02033]
  CFBP5875_15740: ABC transporter permease [K02033]
  CFBP5875_16025: ABC transporter permease [K02033]
  CFBP5875_16135: ABC transporter permease [K02033]
  CFBP5875_16250: ABC transporter permease [K02033]
  CFBP5875_19060: ABC transporter permease [K02033]
  CFBP5875_19260: ABC transporter permease [K02033]
  CFBP5875_21040: ABC transporter permease [K02033]
  CFBP5875_21090: ABC transporter permease [K02033]
  CFBP5875_21690: ABC transporter permease [K02033]
  CFBP5875_21990: ABC transporter permease [K02033]
  CFBP5875_22190: ABC transporter permease [K02033]
  CFBP5875_22595: ABC transporter permease [K02033]
  CFBP5875_22690: ABC transporter permease [K02033]
  CFBP5875_22725: ABC transporter permease [K02033]
  CFBP5875_04910: ABC transporter permease [K02034]
  CFBP5875_10970: ABC transporter permease [K02034]
  CFBP5875_11365: ABC transporter permease [K02034]
  CFBP5875_15025: ABC transporter permease [K02034]
  CFBP5875_15445: ABC transporter permease [K02034]
  CFBP5875_15465: ABC transporter permease [K02034]
  CFBP5875_15495: ABC transporter permease [K02034]
  CFBP5875_15745: ABC transporter permease [K02034]
  CFBP5875_16030: ABC transporter permease [K02034]
  CFBP5875_16140: ABC transporter permease [K02034]
  CFBP5875_16245: ABC transporter permease [K02034]
  CFBP5875_19065: ABC transporter permease [K02034]
  CFBP5875_19265: ABC transporter permease [K02034]
  CFBP5875_21045: ABC transporter permease [K02034]
  CFBP5875_21095: ABC transporter permease [K02034]
  CFBP5875_21695: ABC transporter permease [K02034]
  CFBP5875_21985: ABC transporter permease [K02034]
  CFBP5875_22185: ABC transporter permease [K02034]
  CFBP5875_22600: ABC transporter permease [K02034]
  CFBP5875_22695: ABC transporter permease [K02034]
  CFBP5875_22730: ABC transporter permease [K02034]
  CFBP5875_04915: ABC transporter ATP-binding protein [K02031]
  CFBP5875_10965: ABC transporter ATP-binding protein [K02031]
  CFBP5875_11350: ABC transporter ATP-binding protein [K02031, K02032]
  CFBP5875_15010: ABC transporter ATP-binding protein [K02031, K02032]
  CFBP5875_15425: ABC transporter ATP-binding protein [K02031, K02032]
  CFBP5875_15490: ABC transporter ATP-binding protein [K02031]
  CFBP5875_15750: ABC transporter ATP-binding protein [K02031, K02032]
  CFBP5875_16035: ABC transporter ATP-binding protein [K02031, K02032]
  CFBP5875_16145: ABC transporter ATP-binding protein [K02031]
  CFBP5875_16240: ABC transporter ATP-binding protein [K02031]
  CFBP5875_19070: ABC transporter ATP-binding protein [K02031, K02032]
  CFBP5875_19270: ABC transporter ATP-binding protein [K02031, K02032]
  CFBP5875_21050: ABC transporter ATP-binding protein [K02031, K02032]
  CFBP5875_21100: ABC transporter ATP-binding protein [K02031, K02032]
  CFBP5875_21720: ABC transporter ATP-binding protein [K02031, K02032]
  CFBP5875_21980: ABC transporter ATP-binding protein [K02031]
  CFBP5875_22180: ABC transporter ATP-binding protein [K02031]
  CFBP5875_22615: ABC transporter ATP-binding protein [K02031]
  CFBP5875_22700: ABC transporter ATP-binding protein [K02031, K02032]
  CFBP5875_22740: ABC transporter ATP-binding protein [K02031, K02032]
  CFBP5875_10960: ABC transporter ATP-binding protein [K02032]
  CFBP5875_15485: ABC transporter ATP-binding protein [K02032]
  CFBP5875_16150: ATP-binding cassette domain-containing protein [K02032]
  CFBP5875_16235: ABC transporter ATP-binding protein [K02032]
  CFBP5875_21975: ABC transporter ATP-binding protein [K02032]
  CFBP5875_22175: ABC transporter ATP-binding protein [K02032]
  CFBP5875_22620: ATP-binding cassette domain-containing protein [K02032]
  yidC (CFBP5875_00295): membrane protein insertase YidC [K03217]
  CFBP5875_06460: protein translocase subunit SecDF [K12257]
  secE (CFBP5875_08370): preprotein translocase subunit SecE [K03073]
  secG (CFBP5875_06720): preprotein translocase subunit SecG [K03075]
  secY (CFBP5875_08190): preprotein translocase subunit SecY [K03076]
  yajC (CFBP5875_06465): preprotein translocase subunit YajC [K03210]
  secA (CFBP5875_16545): preprotein translocase subunit SecA [K03070; EC 7.4.2.8]
  ftsY (CFBP5875_11895): signal recognition particle-docking protein FtsY [K03110]
  secB (CFBP5875_12620): protein-export chaperone SecB [K03071]
  CFBP5875_11915: signal recognition particle protein [K03106; EC 3.6.5.4]

Compounds on the reference map, across all species
Oxygen; Orthophosphate; Sulfate; Succinate semialdehyde; 4-Aminobutanoate; L-Noradrenaline; L-Adrenaline; L-Fucose; N-Butyryl-L-homoserine lactone; N-(3-Oxooctanoyl)homoserine lactone; N-Heptanoylhomoserine lactone; N-(3-Hydroxy-7-cis-tetradecenoyl)homoserine lactone; 2-Heptyl-3-hydroxy-quinolone; AI-2; 3',5'-Cyclic diGMP; CAI-1; N-Acyl-L-homoserine lactone; cis-11-Methyl-2-dodecenoic acid; 2-Heptyl-4(1H)-quinolone; N-(4-Coumaroyl)-L-homoserine lactone; (4S)-4-Hydroxy-5-phosphooxypentane-2,3-dione; N-(3-Hydroxybutanoyl)-L-homoserine lactone; N-Hexanoyl-L-homoserine lactone; N-(3-Oxohexanoyl)-L-homoserine lactone; N-Octanoyl-L-homoserine lactone; N-3-Hydroxyoctanoyl-L-homoserine lactone; N-3-Oxo-dodecanoyl-L-homoserine lactone; cis-2-Dodecenoic acid; AIP-1; CSP; CSP; Blp; SHP2; SHP3; cCF10; iCF10; cAD1; iAD1; ComX pheromone; PhrA pentapeptide; PhrC pentapeptide; PhrE pentapeptide; PhrF pentapeptide; PhrG pentapeptide; PhrH pentapeptide; PhrK pentapeptide; NprX peptide; PapR peptide; AIP-2; AIP-3; AIP-4; AgrD peptide; AgrD1 peptide; GBAP; R-THMF

Name of this pathway: Quorum sensing - Agrobacterium pusense CFBP5875
KEGG pathway rpus02024
Class: Cellular Processes > Cellular community - prokaryotes

Quorum sensing (QS) is a regulatory system that allows bacteria to share information about cell density and adjust gene expression accordingly. All QS bacteria produce and release chemical signal molecules called autoinducers (AIs) that increase in concentration as a function of cell density. The most commonly studied AIs belong to one of the following three categories: acylated homoserine lactones, also referred to as AI-1, used by Gram-negative bacteria; peptide signals, used by Gram-positive bacteria; and AI-2, used by both Gram-negative and Gram-positive bacteria. QS can be divided into at least 4 steps: production of AIs by the bacterial cell; release of AIs, either actively or passively, into the surrounding environment; recognition of AIs by specific receptors; and leading to changes in gene regulation once they exceed a threshold concentration. The processes controlled by QS include virulence, competence, conjugation, antibiotic production, motility, sporulation, and biofilm formation.

Related pathways
  Flagellar assembly
